One subsystem of EMBL GEMs Reichenbachiella agariperforans DSM 26134, a genome-scale metabolic model of Reichenbachiella agariperforans DSM 26134: 101 reactions and 15 genes.
The model file names no subsystems; reactions are grouped by the subsystem or pathway that their identifiers have in BiGG, VMH, KEGG or MetaCyc, so a group may be only a fragment of its pathway.

1. Acyl-(acyl carrier protein):phosphate acyltransferase (C18:1)
   H+ + Cis-octadec-11-enoyl-[acyl-carrier protein] (n-C18:1) + Phosphate => Acyl carrier protein + Octadecanoyl-phosphate (n-C18:1)  (cytosol)

2. Acylphosphatase (C18:1)
   H2O + Octadecanoyl-phosphate (n-C18:1) => 2 H+ + Octadecenoate (n-C18:1) + Phosphate  (cytosol)
   Genes: WP_073119221.1

3. Glycerophosphodiester phosphodiesterase (Glycerophosphoglycerol), EC 3.1.4.46
   Glycerophosphoglycerol + H2O => Glycerol + Glycerol 3-phosphate + H+  (cytosol)
   Genes: WP_073121677.1 or WP_073122109.1

4. Glycerol-3-phosphate acyltransferase (C12:0), EC 2.3.1.15
   Dodecanoyl-ACP (n-C12:0ACP) + Glycerol 3-phosphate => 1-dodecanoyl-sn-glycerol 3-phosphate + Acyl carrier protein  (cytosol)
   Genes: WP_073122321.1 or (WP_073122321.1 and WP_073123488.1)

5. 1-tetradecanoyl-sn-glycerol 3-phosphate O-acyltransferase (n-C12:0), EC 2.3.1.51
   1-dodecanoyl-sn-glycerol 3-phosphate + Dodecanoyl-ACP (n-C12:0ACP) => Acyl carrier protein + 1,2-didodecanoyl-sn-glycerol 3-phosphate  (cytosol)
   Genes: WP_073124841.1 or WP_084190482.1

6. CDP-diacylglycerol synthetase (n-C12:0), EC 2.7.7.41
   CTP + H+ + 1,2-didodecanoyl-sn-glycerol 3-phosphate => CDP-1,2-didodecanoylglycerol + Diphosphate  (cytosol)
   Genes: WP_073121610.1 or WP_073122430.1

7. Phosphatidylglycerol synthase (n-C12:0), EC 2.7.8.5
   CDP-1,2-didodecanoylglycerol + Glycerol 3-phosphate => CMP + H+ + Phosphatidylglycerophosphate (didodecanoyl, n-C12:0)  (cytosol)

8. Phosphatidylglycerol phosphate phosphatase (n-C14:0), EC 3.1.3.27
   H2O + Phosphatidylglycerophosphate (didodecanoyl, n-C12:0) => Phosphatidylglycerol (didodecanoyl, n-C12:0) + Phosphate  (cytosol)

9. Phosphatidylserine syntase (n-C12:0), EC 2.7.8.8
   CDP-1,2-didodecanoylglycerol + L-Serine => CMP + H+ + Phosphatidylserine (didodecanoyl, n-C12:0)  (cytosol)

10. Phosphatidylserine decarboxylase (n-C12:0), EC 4.1.1.65
   H+ + Phosphatidylserine (didodecanoyl, n-C12:0) => CO2 + Phosphatidylethanolamine (didodecanoyl, n-C12:0)  (cytosol)
   Genes: WP_073121607.1

11. Glycerol-3-phosphate acyltransferase (C14:0), EC 2.3.1.15
   Glycerol 3-phosphate + Myristoyl-ACP (n-C14:0ACP) => 1-tetradecanoyl-sn-glycerol 3-phosphate + Acyl carrier protein  (cytosol)
   Genes: WP_073122321.1 or (WP_073122321.1 and WP_073123488.1)

12. 1-tetradecanoyl-sn-glycerol 3-phosphate O-acyltransferase (n-C14:0), EC 2.3.1.51
   1-tetradecanoyl-sn-glycerol 3-phosphate + Myristoyl-ACP (n-C14:0ACP) => Acyl carrier protein + 1,2-ditetradecanoyl-sn-glycerol 3-phosphate  (cytosol)
   Genes: WP_073124841.1 or WP_084190482.1

13. CDP-diacylglycerol synthetase (n-C14:0), EC 2.7.7.41
   CTP + H+ + 1,2-ditetradecanoyl-sn-glycerol 3-phosphate => CDP-1,2-ditetradecanoylglycerol + Diphosphate  (cytosol)
   Genes: WP_073122430.1

14. Phosphatidylglycerol synthase (n-C14:0)
   CDP-1,2-ditetradecanoylglycerol + Glycerol 3-phosphate => CMP + H+ + Phosphatidylglycerophosphate (ditetradecanoyl, n-C14:0)  (cytosol)

15. Phosphatidylglycerol phosphate phosphatase (n-C14:0)
   H2O + Phosphatidylglycerophosphate (ditetradecanoyl, n-C14:0) => Phosphatidylglycerol (ditetradecanoyl, n-C14:0) + Phosphate  (cytosol)

16. Phosphatidylserine syntase (n-C14:0)
   CDP-1,2-ditetradecanoylglycerol + L-Serine => CMP + H+ + Phosphatidylserine (ditetradecanoyl, n-C14:0)  (cytosol)

17. Phosphatidylserine decarboxylase (n-C14:0)
   H+ + Phosphatidylserine (ditetradecanoyl, n-C14:0) => CO2 + Phosphatidylethanolamine (ditetradecanoyl, n-C14:0)  (cytosol)
   Genes: WP_073121607.1

18. Glycerol-3-phosphate acyltransferase (C14:1), EC 2.3.1.15
   Glycerol 3-phosphate + Cis-tetradec-7-enoyl-[acyl-carrier protein] (n-C14:1) => 1-tetradec-7-enoyl-sn-glycerol 3-phosphate + Acyl carrier protein  (cytosol)
   Genes: WP_073122321.1 or (WP_073122321.1 and WP_073123488.1)

19. 1-tetradec-7-enoyl-sn-glycerol 3-phosphate O-acyltransferase (n-C14:1), EC 2.3.1.51
   1-tetradec-7-enoyl-sn-glycerol 3-phosphate + Cis-tetradec-7-enoyl-[acyl-carrier protein] (n-C14:1) => Acyl carrier protein + 1,2-ditetradec-7-enoyl-sn-glycerol 3-phosphate  (cytosol)
   Genes: WP_084190482.1

20. CDP-diacylglycerol synthetase (n-C14:1), EC 2.7.7.41
   CTP + H+ + 1,2-ditetradec-7-enoyl-sn-glycerol 3-phosphate => CDP-1,2-ditetradec-7-enoylglycerol + Diphosphate  (cytosol)

21. Phosphatidylglycerol synthase (n-C14:1)
   CDP-1,2-ditetradec-7-enoylglycerol + Glycerol 3-phosphate => CMP + H+ + Phosphatidylglycerophosphate (ditetradec-7-enoyl, n-C14:1)  (cytosol)

22. Phosphatidylglycerol phosphate phosphatase (n-C14:1)
   H2O + Phosphatidylglycerophosphate (ditetradec-7-enoyl, n-C14:1) => Phosphatidylglycerol (ditetradec-7-enoyl, n-C14:1) + Phosphate  (cytosol)

23. Phosphatidylserine syntase (n-C14:1)
   CDP-1,2-ditetradec-7-enoylglycerol + L-Serine => CMP + H+ + Phosphatidylserine (ditetradec-7-enoyl, n-C14:1)  (cytosol)

24. Phosphatidylserine decarboxylase (n-C14:1)
   H+ + Phosphatidylserine (ditetradec-7-enoyl, n-C14:1) => CO2 + Phosphatidylethanolamine (ditetradec-7-enoyl, n-C14:1)  (cytosol)
   Genes: WP_073121607.1

25. Glycerol-3-phosphate acyltransferase (C16:0), EC 2.3.1.15
   Glycerol 3-phosphate + Palmitoyl-ACP (n-C16:0ACP) => 1-hexadecanoyl-sn-glycerol 3-phosphate + Acyl carrier protein  (cytosol)
   Genes: WP_073122321.1 or (WP_073122321.1 and WP_073123488.1)

26. 1-hexadecanoyl-sn-glycerol 3-phosphate O-acyltransferase (n-C16:0), EC 2.3.1.51
   1-hexadecanoyl-sn-glycerol 3-phosphate + Palmitoyl-ACP (n-C16:0ACP) => Acyl carrier protein + 1,2-dihexadecanoyl-sn-glycerol 3-phosphate  (cytosol)
   Genes: WP_073124841.1 or WP_084190482.1

27. CDP-diacylglycerol synthetase (n-C16:0), EC 2.7.7.41
   CTP + H+ + 1,2-dihexadecanoyl-sn-glycerol 3-phosphate => CDP-1,2-dihexadecanoylglycerol + Diphosphate  (cytosol)
   Genes: WP_073121610.1 or WP_073122430.1

28. Phosphatidylglycerol synthase (n-C16:0), EC 2.7.8.5
   CDP-1,2-dihexadecanoylglycerol + Glycerol 3-phosphate => CMP + H+ + Phosphatidylglycerophosphate (dihexadecanoyl, n-C16:0)  (cytosol)

29. Phosphatidylglycerol phosphate phosphatase (n-C16:0), EC 3.1.3.27
   H2O + Phosphatidylglycerophosphate (dihexadecanoyl, n-C16:0) => Phosphatidylglycerol (dihexadecanoyl, n-C16:0) + Phosphate  (cytosol)

30. Phosphatidylserine syntase (n-C16:0), EC 2.7.8.8
   CDP-1,2-dihexadecanoylglycerol + L-Serine => CMP + H+ + Phosphatidylserine (dihexadecanoyl, n-C16:0)  (cytosol)

31. Phosphatidylserine decarboxylase (n-C16:0), EC 4.1.1.65
   H+ + Phosphatidylserine (dihexadecanoyl, n-C16:0) => CO2 + Phosphatidylethanolamine (dihexadecanoyl, n-C16:0)  (cytosol)
   Genes: WP_073121607.1

32. Glycerol-3-phosphate acyltransferase (C16:1), EC 2.3.1.15
   Glycerol 3-phosphate + Cis-hexadec-9-enoyl-[acyl-carrier protein] (n-C16:1) => 1-hexadec-9-enoyl-sn-glycerol 3-phosphate + Acyl carrier protein  (cytosol)
   Genes: WP_073122321.1 or (WP_073122321.1 and WP_073123488.1)

33. 1-hexadec-7-enoyl-sn-glycerol 3-phosphate O-acyltransferase (n-C16:1), EC 2.3.1.51
   1-hexadec-9-enoyl-sn-glycerol 3-phosphate + Cis-hexadec-9-enoyl-[acyl-carrier protein] (n-C16:1) => Acyl carrier protein + 1,2-dihexadec-9-enoyl-sn-glycerol 3-phosphate  (cytosol)
   Genes: WP_073124841.1 or WP_084190482.1

34. CDP-diacylglycerol synthetase (n-C16:1), EC 2.7.7.41
   CTP + H+ + 1,2-dihexadec-9-enoyl-sn-glycerol 3-phosphate => CDP-1,2-dihexadec-9-enoylglycerol + Diphosphate  (cytosol)
   Genes: WP_073121610.1 or WP_073122430.1

35. Phosphatidylglycerol synthase (n-C16:1), EC 2.7.8.5
   CDP-1,2-dihexadec-9-enoylglycerol + Glycerol 3-phosphate => CMP + H+ + Phosphatidylglycerophosphate (dihexadec-9-enoyl, n-C16:1)  (cytosol)

36. Phosphatidylglycerol phosphate phosphatase (n-C16:1), EC 3.1.3.27
   H2O + Phosphatidylglycerophosphate (dihexadec-9-enoyl, n-C16:1) => Phosphatidylglycerol (dihexadec-9-enoyl, n-C16:1) + Phosphate  (cytosol)

37. Phosphatidylserine syntase (n-C16:1), EC 2.7.8.8
   CDP-1,2-dihexadec-9-enoylglycerol + L-Serine => CMP + H+ + Phosphatidylserine (dihexadec-9-enoyl, n-C16:1)  (cytosol)

38. Phosphatidylserine decarboxylase (n-C16:1), EC 4.1.1.65
   H+ + Phosphatidylserine (dihexadec-9-enoyl, n-C16:1) => CO2 + Phosphatidylethanolamine (dihexadec-9enoyl, n-C16:1)  (cytosol)
   Genes: WP_073121607.1

39. Glycerol-3-phosphate acyltransferase (C18:0), EC 2.3.1.15
   Glycerol 3-phosphate + Octadecanoyl-ACP (n-C18:0ACP) => 1-octadecanoyl-sn-glycerol 3-phosphate + Acyl carrier protein  (cytosol)
   Genes: WP_073122321.1 or (WP_073122321.1 and WP_073123488.1)

40. 1-octadecanoyl-sn-glycerol 3-phosphate O-acyltransferase (n-C18:0), EC 2.3.1.51
   1-octadecanoyl-sn-glycerol 3-phosphate + Octadecanoyl-ACP (n-C18:0ACP) => Acyl carrier protein + 1,2-dioctadecanoyl-sn-glycerol 3-phosphate  (cytosol)
   Genes: WP_073124841.1 or WP_084190482.1

41. CDP-diacylglycerol synthetase (n-C18:0), EC 2.7.7.41
   CTP + H+ + 1,2-dioctadecanoyl-sn-glycerol 3-phosphate => CDP-1,2-dioctadecanoylglycerol + Diphosphate  (cytosol)
   Genes: WP_073121610.1 or WP_073122430.1

42. Phosphatidylglycerol synthase (n-C18:0), EC 2.7.8.5
   CDP-1,2-dioctadecanoylglycerol + Glycerol 3-phosphate => CMP + H+ + Phosphatidylglycerophosphate (dioctadecanoyl, n-C18:0)  (cytosol)

43. Phosphatidylglycerol phosphate phosphatase (n-C18:0), EC 3.1.3.27
   H2O + Phosphatidylglycerophosphate (dioctadecanoyl, n-C18:0) => Phosphatidylglycerol (dioctadecanoyl, n-C18:0) + Phosphate  (cytosol)

44. Phosphatidylserine syntase (n-C18:0), EC 2.7.8.8
   CDP-1,2-dioctadecanoylglycerol + L-Serine => CMP + H+ + Phosphatidylserine (dioctadecanoyl, n-C18:0)  (cytosol)

45. Phosphatidylserine decarboxylase (n-C18:0), EC 4.1.1.65
   H+ + Phosphatidylserine (dioctadecanoyl, n-C18:0) => CO2 + Phosphatidylethanolamine (dioctadecanoyl, n-C18:0)  (cytosol)
   Genes: WP_073121607.1

46. Glycerol-3-phosphate acyltransferase (C18:1), EC 2.3.1.15
   Glycerol 3-phosphate + Cis-octadec-11-enoyl-[acyl-carrier protein] (n-C18:1) => 1-octadec-11-enoyl-sn-glycerol 3-phosphate + Acyl carrier protein  (cytosol)
   Genes: WP_073122321.1 or (WP_073122321.1 and WP_073123488.1)

47. 1-octadec-7-enoyl-sn-glycerol 3-phosphate O-acyltransferase (n-C18:1), EC 2.3.1.51
   1-octadec-11-enoyl-sn-glycerol 3-phosphate + Cis-octadec-11-enoyl-[acyl-carrier protein] (n-C18:1) => Acyl carrier protein + 1,2-dioctadec-11-enoyl-sn-glycerol 3-phosphate  (cytosol)
   Genes: WP_073124841.1 or WP_084190482.1

48. CDP-diacylglycerol synthetase (n-C18:1), EC 2.7.7.41
   CTP + H+ + 1,2-dioctadec-11-enoyl-sn-glycerol 3-phosphate => CDP-1,2-dioctadec-11-enoylglycerol + Diphosphate  (cytosol)
   Genes: WP_073121610.1 or WP_073122430.1

49. Phosphatidylglycerol synthase (n-C18:1), EC 2.7.8.5
   CDP-1,2-dioctadec-11-enoylglycerol + Glycerol 3-phosphate => CMP + H+ + Phosphatidylglycerophosphate (dioctadec-11-enoyl, n-C18:1)  (cytosol)

50. Phosphatidylglycerol phosphate phosphatase (n-C18:1), EC 3.1.3.27
   H2O + Phosphatidylglycerophosphate (dioctadec-11-enoyl, n-C18:1) => Phosphatidylglycerol (dioctadec-11-enoyl, n-C18:1) + Phosphate  (cytosol)

51. Phosphatidylserine syntase (n-C18:1), EC 2.7.8.8
   CDP-1,2-dioctadec-11-enoylglycerol + L-Serine => CMP + H+ + Phosphatidylserine (dioctadec-11-enoyl, n-C18:1)  (cytosol)

52. Phosphatidylserine decarboxylase (n-C18:1), EC 4.1.1.65
   H+ + Phosphatidylserine (dioctadec-11-enoyl, n-C18:1) => CO2 + Phosphatidylethanolamine (dioctadec-11-enoyl, n-C18:1)  (cytosol)
   Genes: WP_073121607.1

53. Glycerol-3-phosphate dehydrogenase (NAD), EC 1.1.1.94
   Glycerol 3-phosphate + NAD+ <=> Dihydroxyacetone phosphate + H+ + NADH  (cytosol)
   Genes: WP_073118432.1 or WP_073122320.1

54. Glycerol 3 phosphate dehydrogenase  menaquinone 7
   Glycerol 3-phosphate + Menaquinone 7 => Dihydroxyacetone phosphate + Menaquinol 7  (cytosol)
   Genes: WP_073121685.1

55. Lysophospholipase L2 (2-acylglycerophosphoethanolamine, n-C16:0), EC 3.1.1.5
   2-Acyl-sn-glycero-3-phosphoethanolamine (n-C16:0) + H2O => Sn-Glycero-3-phosphoethanolamine + H+ + Hexadecanoate (n-C16:0)  (cytosol)
   Genes: WP_073121617.1

56. Glycerophosphodiester phosphodiesterase (Glycerophosphoethanolamine), EC 3.1.4.46
   Sn-Glycero-3-phosphoethanolamine + H2O => Ethanolamine + Glycerol 3-phosphate + H+  (cytosol)
   Genes: WP_073121677.1 or WP_073122109.1

57. Phosphatidylglycerol phosphate phosphatase (periplasm, n-C14:0), EC 3.1.3.27
   H2O + Phosphatidylglycerophosphate (didodecanoyl, n-C12:0) => Phosphatidylglycerol (didodecanoyl, n-C12:0) + Phosphate  (periplasm)

58. Phospholipase A2 (phosphatidylglycerol, n-C12:0) (periplasm)
   H2O + Phosphatidylglycerol (didodecanoyl, n-C12:0) => 1-Acyl-sn-glycero-3-phosphoglycerol (n-C12:0) + Dodecanoate (n-C12:0) + H+  (periplasm)

59. Lysophospholipase L1 (2-acylglycerophosphoglycerol, n-C12:0) (periplasm)
   1-Acyl-sn-glycero-3-phosphoglycerol (n-C12:0) + H2O => Dodecanoate (n-C12:0) + Glycerophosphoglycerol + H+  (periplasm)
   Genes: WP_073121007.1

60. Phosphatidylglycerol phosphate phosphatase (periplasm, n-C14:0)
   H2O + Phosphatidylglycerophosphate (ditetradecanoyl, n-C14:0) => Phosphatidylglycerol (ditetradecanoyl, n-C14:0) + Phosphate  (periplasm)

61. Phospholipase A2 (phosphatidylglycerol, n-C14:0) (periplasm)
   H2O + Phosphatidylglycerol (ditetradecanoyl, n-C14:0) => 1-Acyl-sn-glycero-3-phosphoglycerol (n-C14:0) + H+ + Tetradecanoate (n-C14:0)  (periplasm)

62. Lysophospholipase L1 (2-acylglycerophosphoglycerol, n-C14:0) (periplasm)
   1-Acyl-sn-glycero-3-phosphoglycerol (n-C14:0) + H2O => Glycerophosphoglycerol + H+ + Tetradecanoate (n-C14:0)  (periplasm)
   Genes: WP_073121007.1

63. Phosphatidylglycerol phosphate phosphatase (periplasm, n-C16:0), EC 3.1.3.27
   H2O + Phosphatidylglycerophosphate (dihexadecanoyl, n-C16:0) => Phosphatidylglycerol (dihexadecanoyl, n-C16:0) + Phosphate  (periplasm)

64. Phospholipase A2 (phosphatidylglycerol, n-C16:0) (periplasm)
   H2O + Phosphatidylglycerol (dihexadecanoyl, n-C16:0) => 1-Acyl-sn-glycero-3-phosphoglycerol (n-C16:0) + H+ + Hexadecanoate (n-C16:0)  (periplasm)

65. Lysophospholipase L1 (2-acylglycerophosphoglycerol, n-C16:0) (periplasm)
   1-Acyl-sn-glycero-3-phosphoglycerol (n-C16:0) + H2O => Glycerophosphoglycerol + H+ + Hexadecanoate (n-C16:0)  (periplasm)
   Genes: WP_073121007.1

66. Phospholipase A2 (phosphatidate, n-C12:0) (periplasm), EC 3.1.1.4
   H2O + 1,2-didodecanoyl-sn-glycerol 3-phosphate => 1-dodecanoyl-sn-glycerol 3-phosphate + Dodecanoate (n-C12:0) + H+  (periplasm)

67. Lysophospholipase L1 (2-acylglycerophosphotidate, n-C12:0) (periplasm), EC 3.1.1.5
   1-dodecanoyl-sn-glycerol 3-phosphate + H2O => Dodecanoate (n-C12:0) + Glycerol 3-phosphate + H+  (periplasm)
   Genes: WP_073121007.1

68. Phospholipase A2 (phosphatidate, n-C14:0) (periplasm), EC 3.1.1.4
   H2O + 1,2-ditetradecanoyl-sn-glycerol 3-phosphate => 1-tetradecanoyl-sn-glycerol 3-phosphate + H+ + Tetradecanoate (n-C14:0)  (periplasm)

69. Lysophospholipase L1 (2-acylglycerophosphotidate, n-C14:0) (periplasm), EC 3.1.1.5
   1-tetradecanoyl-sn-glycerol 3-phosphate + H2O => Glycerol 3-phosphate + H+ + Tetradecanoate (n-C14:0)  (periplasm)
   Genes: WP_073121007.1

70. Phospholipase A2 (phosphatidate, n-C14:1) (periplasm), EC 3.1.1.4
   H2O + 1,2-ditetradec-7-enoyl-sn-glycerol 3-phosphate => 1-tetradec-7-enoyl-sn-glycerol 3-phosphate + H+ + Tetradecenoate (n-C14:1)  (periplasm)

71. Lysophospholipase L1 (2-acylglycerophosphotidate, n-C14:1) (periplasm), EC 3.1.1.5
   1-tetradec-7-enoyl-sn-glycerol 3-phosphate + H2O => Glycerol 3-phosphate + H+ + Tetradecenoate (n-C14:1)  (periplasm)
   Genes: WP_073121007.1

72. Phospholipase A2 (phosphatidate, n-C16:0) (periplasm), EC 3.1.1.4
   H2O + 1,2-dihexadecanoyl-sn-glycerol 3-phosphate => 1-hexadecanoyl-sn-glycerol 3-phosphate + H+ + Hexadecanoate (n-C16:0)  (periplasm)

73. Lysophospholipase L1 (2-acylglycerophosphotidate, n-C16:0) (periplasm), EC 3.1.1.5
   1-hexadecanoyl-sn-glycerol 3-phosphate + H2O => Glycerol 3-phosphate + H+ + Hexadecanoate (n-C16:0)  (periplasm)
   Genes: WP_073121007.1

74. Phospholipase A2 (phosphatidate, n-C16:1) (periplasm)
   H2O + 1,2-dihexadec-9-enoyl-sn-glycerol 3-phosphate => 1-hexadec-9-enoyl-sn-glycerol 3-phosphate + H+ + Hexadecenoate (n-C16:1)  (periplasm)

75. Lysophospholipase L1 (2-acylglycerophosphotidate, n-C16:1) (periplasm)
   1-hexadec-9-enoyl-sn-glycerol 3-phosphate + H2O => Glycerol 3-phosphate + H+ + Hexadecenoate (n-C16:1)  (periplasm)
   Genes: WP_073121007.1

76. Phospholipase A2 (phosphatidate, n-C18:0) (periplasm), EC 3.1.1.4
   H2O + 1,2-dioctadecanoyl-sn-glycerol 3-phosphate => 1-octadecanoyl-sn-glycerol 3-phosphate + H+ + Octadecanoate (n-C18:0)  (periplasm)

77. Lysophospholipase L1 (2-acylglycerophosphotidate, n-C18:0) (periplasm), EC 3.1.1.5
   1-octadecanoyl-sn-glycerol 3-phosphate + H2O => Glycerol 3-phosphate + H+ + Octadecanoate (n-C18:0)  (periplasm)
   Genes: WP_073121007.1

78. Phospholipase A2 (phosphatidate, n-C18:1) (periplasm)
   H2O + 1,2-dioctadec-11-enoyl-sn-glycerol 3-phosphate => 1-octadec-11-enoyl-sn-glycerol 3-phosphate + H+ + Octadecenoate (n-C18:1)  (periplasm)

79. Lysophospholipase L1 (2-acylglycerophosphotidate, n-C18:1) (periplasm)
   1-octadec-11-enoyl-sn-glycerol 3-phosphate + H2O => Glycerol 3-phosphate + H+ + Octadecenoate (n-C18:1)  (periplasm)
   Genes: WP_073121007.1

80. Phospholipase A2 (phosphatidylethanolamine, n-C12:0) (periplasm)
   H2O + Phosphatidylethanolamine (didodecanoyl, n-C12:0) => 1-Acyl-sn-glycero-3-phosphoethanolamine (n-C12:0) + Dodecanoate (n-C12:0) + H+  (periplasm)

81. Lysophospholipase L1 (2-acylglycerophosphoethanolamine, n-C12:0) (periplasm)
   1-Acyl-sn-glycero-3-phosphoethanolamine (n-C12:0) + H2O => Dodecanoate (n-C12:0) + Sn-Glycero-3-phosphoethanolamine + H+  (periplasm)
   Genes: WP_073121007.1

82. Phospholipase A2 (phosphatidylethanolamine, n-C14:0) (periplasm)
   H2O + Phosphatidylethanolamine (ditetradecanoyl, n-C14:0) => 1-Acyl-sn-glycero-3-phosphoethanolamine (n-C14:0) + H+ + Tetradecanoate (n-C14:0)  (periplasm)

83. Lysophospholipase L1 (2-acylglycerophosphoethanolamine, n-C14:0) (periplasm)
   1-Acyl-sn-glycero-3-phosphoethanolamine (n-C14:0) + H2O => Sn-Glycero-3-phosphoethanolamine + H+ + Tetradecanoate (n-C14:0)  (periplasm)
   Genes: WP_073121007.1

84. Phospholipase A2 (phosphatidylethanolamine, n-C14:1) (periplasm)
   H2O + Phosphatidylethanolamine (ditetradec-7-enoyl, n-C14:1) => 1-Acyl-sn-glycero-3-phosphoethanolamine (n-C14:1) + H+ + Tetradecenoate (n-C14:1)  (periplasm)

85. Lysophospholipase L1 (2-acylglycerophosphoethanolamine, n-C14:1) (periplasm)
   1-Acyl-sn-glycero-3-phosphoethanolamine (n-C14:1) + H2O => Sn-Glycero-3-phosphoethanolamine + H+ + Tetradecenoate (n-C14:1)  (periplasm)
   Genes: WP_073121007.1

86. Phospholipase A2 (phosphatidylethanolamine, n-C16:0) (periplasm)
   H2O + Phosphatidylethanolamine (dihexadecanoyl, n-C16:0) => 1-Acyl-sn-glycero-3-phosphoethanolamine (n-C16:0) + H+ + Hexadecanoate (n-C16:0)  (periplasm)

87. Lysophospholipase L1 (2-acylglycerophosphoethanolamine, n-C16:0) (periplasm)
   1-Acyl-sn-glycero-3-phosphoethanolamine (n-C16:0) + H2O => Sn-Glycero-3-phosphoethanolamine + H+ + Hexadecanoate (n-C16:0)  (periplasm)
   Genes: WP_073121007.1

88. Phospholipase A2 (phosphatidylethanolamine, n-C16:1) (periplasm)
   H2O + Phosphatidylethanolamine (dihexadec-9enoyl, n-C16:1) => 1-Acyl-sn-glycero-3-phosphoethanolamine (n-C16:1) + H+ + Hexadecenoate (n-C16:1)  (periplasm)

89. Lysophospholipase L1 (2-acylglycerophosphoethanolamine, n-C16:1) (periplasm)
   1-Acyl-sn-glycero-3-phosphoethanolamine (n-C16:1) + H2O => Sn-Glycero-3-phosphoethanolamine + H+ + Hexadecenoate (n-C16:1)  (periplasm)
   Genes: WP_073121007.1

90. Phospholipase A2 (phosphatidylethanolamine, n-C18:0) (periplasm)
   H2O + Phosphatidylethanolamine (dioctadecanoyl, n-C18:0) => 1-Acyl-sn-glycero-3-phosphoethanolamine (n-C18:0) + H+ + Octadecanoate (n-C18:0)  (periplasm)

91. Lysophospholipase L1 (2-acylglycerophosphoethanolamine, n-C18:0) (periplasm)
   1-Acyl-sn-glycero-3-phosphoethanolamine (n-C18:0) + H2O => Sn-Glycero-3-phosphoethanolamine + H+ + Octadecanoate (n-C18:0)  (periplasm)
   Genes: WP_073121007.1

92. Phospholipase A2 (phosphatidylethanolamine, n-C18:1) (periplasm)
   H2O + Phosphatidylethanolamine (dioctadec-11-enoyl, n-C18:1) => 1-Acyl-sn-glycero-3-phosphoethanolamine (n-C18:1) + H+ + Octadecenoate (n-C18:1)  (periplasm)

93. Lysophospholipase L1 (2-acylglycerophosphoethanolamine, n-C18:1) (periplasm)
   1-Acyl-sn-glycero-3-phosphoethanolamine (n-C18:1) + H2O => Sn-Glycero-3-phosphoethanolamine + H+ + Octadecenoate (n-C18:1)  (periplasm)
   Genes: WP_073121007.1

94. Phospholipase A2 (phosphatidylglycerol, n-C14:1) (periplasm)
   H2O + Phosphatidylglycerol (ditetradec-7-enoyl, n-C14:1) => 1-Acyl-sn-glycero-3-phosphoglycerol (n-C14:1) + H+ + Tetradecenoate (n-C14:1)  (periplasm)

95. Lysophospholipase L1 (2-acylglycerophosphoglycerol, n-C14:1) (periplasm)
   1-Acyl-sn-glycero-3-phosphoglycerol (n-C14:1) + H2O => Glycerophosphoglycerol + H+ + Tetradecenoate (n-C14:1)  (periplasm)
   Genes: WP_073121007.1

96. Phospholipase A2 (phosphatidylglycerol, n-C16:1) (periplasm)
   H2O + Phosphatidylglycerol (dihexadec-9-enoyl, n-C16:1) => 1-Acyl-sn-glycero-3-phosphoglycerol (n-C16:1) + H+ + Hexadecenoate (n-C16:1)  (periplasm)

97. Lysophospholipase L1 (2-acylglycerophosphoglycerol, n-C16:1) (periplasm)
   1-Acyl-sn-glycero-3-phosphoglycerol (n-C16:1) + H2O => Glycerophosphoglycerol + H+ + Hexadecenoate (n-C16:1)  (periplasm)
   Genes: WP_073121007.1

98. Phospholipase A2 (phosphatidylglycerol, n-C18:0) (periplasm)
   H2O + Phosphatidylglycerol (dioctadecanoyl, n-C18:0) => 1-Acyl-sn-glycero-3-phosphoglycerol (n-C18:0) + H+ + Octadecanoate (n-C18:0)  (periplasm)

99. Lysophospholipase L1 (2-acylglycerophosphoglycerol, n-C18:0) (periplasm)
   1-Acyl-sn-glycero-3-phosphoglycerol (n-C18:0) + H2O => Glycerophosphoglycerol + H+ + Octadecanoate (n-C18:0)  (periplasm)
   Genes: WP_073121007.1

100. Phospholipase A2 (phosphatidylglycerol, n-C18:1) (periplasm)
   H2O + Phosphatidylglycerol (dioctadec-11-enoyl, n-C18:1) => 1-Acyl-sn-glycero-3-phosphoglycerol (n-C18:1) + H+ + Octadecenoate (n-C18:1)  (periplasm)

101. Lysophospholipase L1 (2-acylglycerophosphoglycerol, n-C18:1) (periplasm)
   1-Acyl-sn-glycero-3-phosphoglycerol (n-C18:1) + H2O => Glycerophosphoglycerol + H+ + Octadecenoate (n-C18:1)  (periplasm)
   Genes: WP_073121007.1

Genes: WP_073124841.1, WP_084190482.1, WP_073119221.1, WP_073121610.1, WP_073122430.1, WP_073122321.1, WP_073123488.1, WP_073118432.1, WP_073122320.1, WP_073121685.1, WP_073121677.1, WP_073122109.1, WP_073121007.1, WP_073121617.1, WP_073121607.1

Subsystem: Glycerophospholipid metabolism